Organism: Quercus lobata
Source: MapMan bin assignment (PLAZA 5.0)

Genes assigned to this bin (3):
- LOC115953652 (jasmonate O-methyltransferase-like)
- LOC115974375 (jasmonate O-methyltransferase-like)
- LOC115977936 (jasmonate O-methyltransferase-like)

MapMan bin: Phytohormone action > jasmonic acid > conjugation and degradation > SAM-dependent carboxyl methyltransferase
Identifier: 11.7.3.1
Parent bin: Phytohormone action > jasmonic acid > conjugation and degradation
